Organism: Planococcus halotolerans. Proteins placed by automatic annotation (unreviewed entries).

Sub-pathway: L-tryptophan from chorismate
Step 1 of 5: anthranilate synthase (EC 4.1.3.27). Genes: trpE (DP120_03495, A0A365L7X6)
  chorismate + L-glutamine = anthranilate + pyruvate + L-glutamate + H(+) [RHEA:21732]
Step 2 of 5: anthranilate phosphoribosyltransferase (EC 2.4.2.18). Genes: trpD (DP120_13000, A0A365KRB8)
  N-(5-phospho-beta-D-ribosyl)anthranilate + diphosphate = 5-phospho-alpha-D-ribose 1-diphosphate + anthranilate [RHEA:11768]
Step 4 of 5: indole-3-glycerol-phosphate synthase (EC 4.1.1.48). Genes: trpC (DP120_13005, A0A365KRH2)
  1-(2-carboxyphenylamino)-1-deoxy-D-ribulose 5-phosphate + H(+) = (1S,2R)-1-C-(indol-3-yl)glycerol 3-phosphate + CO2 + H2O [RHEA:23476]
Step 5 of 5: tryptophan synthase (EC 4.2.1.20). Genes: trpA (DP120_13015, A0A365KRB7)
  (1S,2R)-1-C-(indol-3-yl)glycerol 3-phosphate + L-serine = D-glyceraldehyde 3-phosphate + L-tryptophan + H2O [RHEA:10532]
Step 5 of 5: tryptophan synthase (EC 4.2.1.20); phosphoribosylanthranilate isomerase (EC 5.3.1.24). Genes: trpB (DP120_13010, A0A365KRH4)
  (1S,2R)-1-C-(indol-3-yl)glycerol 3-phosphate + L-serine = D-glyceraldehyde 3-phosphate + L-tryptophan + H2O [RHEA:10532]
  N-(5-phospho-beta-D-ribosyl)anthranilate = 1-(2-carboxyphenylamino)-1-deoxy-D-ribulose 5-phosphate [RHEA:21540]

Pathway: L-tryptophan biosynthesis (amino-acid biosynthesis) in Planococcus halotolerans.
